Oxidative phosphorylation in Marinobacter salsuginis

Class: Energy metabolism. Proteins placed by automatic annotation (unreviewed entries).

Member: cytochrome-c oxidase (EC 7.1.1.9). Genes: ccoN1 (MS5N3_03290, A0A5M3PJ60), coxA (MS5N3_19050, A0A5M3PV68)
  4 Fe(II)-[cytochrome c] + O2 + 8 H(+)(in) = 4 Fe(III)-[cytochrome c] + 2 H2O + 4 H(+)(out) [RHEA:11436]
Other members. Genes: MS5N3_03320 (A0A5M3PJ07)
